A KEGG organism pathway
Organism: Edaphobacter sp. 12200R-103 (Prokaryotes > Bacteria > Acidobacteriota > Edaphobacter)
Projected from a reference pathway through KEGG orthologs, so not all of it need apply to this organism.

Reaction sequence 1 (genes listed for only part of it):
1) Pyruvate => (R)-2-Methylmalate. Reaction R07399. No gene is listed for this step.
2) (R)-2-Methylmalate <=> 2-Methylmaleate. (R)-2-Methylmalate <=> 2-Methylmaleate + H2O (R03896, EC 4.2.1.35). Catalysed by 3-isopropylmalate/(R)-2-methylmalate dehydratase large subunit: leuC (GWR55_08930); 3-isopropylmalate/(R)-2-methylmalate dehydratase small subunit: leuD (GWR55_08935).
3) 2-Methylmaleate <=> D-erythro-3-Methylmalate. 2-Methylmaleate + H2O <=> D-erythro-3-Methylmalate (R03898, EC 4.2.1.35). Catalysed by 3-isopropylmalate/(R)-2-methylmalate dehydratase large subunit: leuC; 3-isopropylmalate/(R)-2-methylmalate dehydratase small subunit: leuD.
4) D-erythro-3-Methylmalate <=> 2-Oxobutanoate. 2-Oxobutanoate + CO2 + NADH + H+ <=> D-erythro-3-Methylmalate + NAD+ (R00994, EC 1.1.1.85). Catalysed by 3-isopropylmalate dehydrogenase: leuB (GWR55_08915).

Further reactions:
Pyruvate => (S)-2-Acetolactate. (S)-2-Acetolactate + CO2 <=> 2 Pyruvate (R00226, EC 2.2.1.6). Catalysed by acetolactate synthase I/II/III large subunit: ilvB (GWR55_08950); acetolactate synthase I/III small subunit: ilvN (GWR55_08960).
Itaconate <=> Itaconyl-CoA. ATP + Itaconate + CoA <=> ADP + Orthophosphate + Itaconyl-CoA (R02404, EC 6.2.1.5). Catalysed by succinyl-CoA synthetase alpha subunit: sucD (GWR55_11065); succinyl-CoA synthetase beta subunit: sucC (GWR55_11070).

This pathway is C5-Branched dibasic acid metabolism - Edaphobacter sp. 12200R-103.
KEGG pathway eda00660
Class: Metabolism > Carbohydrate metabolism
